One subsystem of EMBL GEMs Pedobacter psychrophilus CCM 8644, a genome-scale metabolic model of Pedobacter psychrophilus CCM 8644: 6 reactions and 4 genes.
The model file names no subsystems; reactions are grouped by the subsystem or pathway that their identifiers have in BiGG, VMH, KEGG or MetaCyc, so a group may be only a fragment of its pathway.

- H2O + Xylan (4 backbone units, 1 glcur side chain) <-> D-Glucuronate + Xylotetraose in the cytosol. Alpha-glucuronidase, de-branching xylan, no gene assigned.
- 3 H2O + Xylotetraose <-> 4 D-Xylose in the cytosol. Exo-xylosidase, encoded by WP_068821524.1 or WP_068822385.1.
- 2 H2O + Xylotriose <-> 3 D-Xylose in the cytosol. Exo-xylosidase, encoded by WP_068821524.1 or WP_068822385.1.
- H2O + Xylobiose <-> 2 D-Xylose in the cytosol. Exo-xylosidase, encoded by WP_068821524.1 or WP_068822385.1.
- H2O + Xylan (12 backbone units, 3 glcur side chain) -> Xylan (4 backbone units, 1 glcur side chain) + Xylan (8 backbone units, 2 glcur side chain) in the extracellular space. Xylanase (endo-acting) (extracellular), encoded by WP_068821525.1 or WP_068821527.1.
- H2O + Xylan (8 backbone units, 2 glcur side chain) -> 2 Xylan (4 backbone units, 1 glcur side chain) in the extracellular space. Xylanase (endo-acting) (extracellular), encoded by WP_068821525.1 or WP_068821527.1.

Genes: WP_068821525.1, WP_068821527.1, WP_068821524.1, WP_068822385.1

Subsystem: Xylan Metabolism